# Mucin type O-glycan biosynthesis - Ips typographus (European spruce bark beetle)
KEGG pathway ity00512
Organism: Ips typographus (European spruce bark beetle)
Genes are placed on KEGG's reference pathway by orthology. The organism may not use every step.
Only part of this genome's gene assignments is listed here.
Class: Metabolism > Glycan biosynthesis and metabolism

[Reactions]
- Tn antigen => Thomsen-Friedenreich antigen. UDP-D-galactose + Tn antigen <=> UDP + Thomsen-Friedenreich antigen (R05908, EC 2.4.1.122). Catalysed by glycoprotein-N-acetylgalactosamine 3-beta-galactosyltransferase: 145735695.
